Galactose metabolism in Streptantibioticus cattleyicolor NRRL 8057 = DSM 46488

Class: Carbohydrate metabolism. Proteins placed by automatic annotation (unreviewed entries).

Member: galactokinase (EC 2.7.1.6). Genes: galK (SCATT_21240, G8X260)
  alpha-D-galactose + ATP = alpha-D-galactose 1-phosphate + ADP + H(+) [RHEA:13553]
Member: UDP-glucose--hexose-1-phosphate uridylyltransferase (EC 2.7.7.12). Genes: SCATT_21260 (F8JWC6)
  alpha-D-galactose 1-phosphate + UDP-alpha-D-glucose = alpha-D-glucose 1-phosphate + UDP-alpha-D-galactose [RHEA:13989]
Member: UDP-glucose 4-epimerase (EC 5.1.3.2). Genes: SCATT_21250 (F8JWC5), SCATT_42240 (G8X361)
  UDP-alpha-D-glucose = UDP-alpha-D-galactose [RHEA:22168]
